Organism: Quercus lobata
Source: MapMan bin assignment (PLAZA 5.0)

Genes assigned to this bin (1):
- FTA (farnesyltransferase A)

MapMan bin: Protein modification > lipidation > Cys-linked prenylation > type-I protein prenyltransferase heterodimer > subunit alpha
Identifier: 18.3.2.1.1
Parent bin: Protein modification > lipidation > Cys-linked prenylation > type-I protein prenyltransferase heterodimer
